A KEGG organism pathway
Organism: Streptococcus periodonticum (Prokaryotes > Bacteria > Bacilli > Streptococcus)
Genes are placed on KEGG's reference pathway by orthology. The organism may not use every step.

[Genes]
EHW89_07070: amino acid ABC transporter substrate-binding protein [K02424]
rpoD (EHW89_04225): RNA polymerase sigma factor RpoD [K03086]

Name of this pathway: Flagellar assembly - Streptococcus periodonticum
KEGG pathway spei02040
Class: Cellular Processes > Cell motility
